LPS core biosynthesis in Paracoccus laeviglucosivorans

Class: Bacterial outer membrane biogenesis. Proteins placed by automatic annotation (unreviewed entries).

Member: lipid IVA 3-deoxy-D-manno-octulosonic acid transferase (EC 2.4.99.12). Genes: SAMN06265221_107116 (A0A521DCK7), SAMN06265221_11319 (A0A521EFG8)
  lipid IVA (E. coli) + CMP-3-deoxy-beta-D-manno-octulosonate = alpha-Kdo-(2->6)-lipid IVA (E. coli) + CMP + H(+) [RHEA:28066]
